# Amino acid metabolism > degradation > threonine

Organism: Sequoiadendron giganteum
Source: MapMan bin assignment (PLAZA 5.0)

Amino acid metabolism > degradation > threonine > threonine aldolase (2):
SEGI_17303, SEGI_32323

Amino acid metabolism > degradation > threonine > threonine dehydratase (2):
SEGI_11953, SEGI_35712

Identifier: 4.2.5
Parent bin: Amino acid metabolism > degradation
Child terms with annotated genes: Amino acid metabolism > degradation > threonine > threonine aldolase (2); Amino acid metabolism > degradation > threonine > threonine dehydratase (2)
